Pathway: ABC transporters - Candidatus Pseudothioglobus singularis
KEGG pathway tsn02010
Organism: Candidatus Pseudothioglobus singularis (Prokaryotes > Bacteria > other Gammaproteobacteria > Pseudothioglobus)
Derived from the reference map by orthology, which does not show that the pathway is active here.
Class: Environmental Information Processing > Membrane transport

Interactions and regulation (reference wiring, genes placed by orthology):
  Key: -> activation, -| inhibition, => induced expression, =| repressed expression, --- binding, -+- dissociation, ..> indirect effect, -/- lost interaction, ... state change.
  Taurine is linked to the complex of W908_04055 [tauB] + W908_04060 [tauC] + W908_04050 [tauA] (relation type not given)
  L-Glutamate/L-Aspartate is linked to the complex of artP + W908_03805 [gltJ] + W908_03800 [gltK] + W908_03810 [gltI] (relation type not given)
  Fe3+ is linked to the complex of W908_06160 [afuB] + W908_06165 [afuA] (relation type not given)
  Molybdate is linked to the complex of W908_08120 [modC] + W908_08125 [modB] + W908_08130 [modA] (relation type not given)
  L-Amino acid is linked to the complex of artP + W908_04335 [aapM] + W908_04340 [aapQ] + W908_04345 [aapJ] (relation type not given)
  Lipoprotein is linked to the complex of W908_06755 [lolD] + W908_06750 [lolC_E_F] (relation type not given)
  Putrescine is linked to the complex of W908_02465 [potI] + W908_02475 [potG] + W908_02480 [potF] + W908_02470 [potH] (relation type not given)
  Lipopolysaccharide is linked to the complex of W908_07605 [lptB] + W908_07200 [lptG] + W908_03850 [lptF] (relation type not given)
  Heme is linked to the complex of W908_02685 [ccmA] + W908_02680 [ccmB] + W908_05950 [ccmC] (relation type not given)
  Maltose/Maltodextrin is linked to W908_05140 [malK] group (W908_05140 [malK], W908_08155 [malK], W908_05195 [malK], W908_00380 [msmX], W908_05075 [msmX]) (relation type not given)
  Betaine/Choline/L-Proline is linked to the complex of W908_01625 [proV] group (W908_01625 [proV], W908_04450 [proV], W908_06545 [proV], W908_05650 [proV]) + W908_06550 [proW] group (W908_06550 [proW], W908_01630 [proW], W908_04445 [proW], W908_05645 [proW]) + W908_01635 [proX] group (W908_01635 [proX], W908_04455 [proX], W908_06555 [proX], W908_05655 [proX]) (relation type not given)
  Galactose oligosaccharide/Cyclomaltodextrin/Maltodextrin is linked to W908_05140 [malK] group (relation type not given)
  L-Valine/L-Leucine/L-Isoleucine is linked to the complex of W908_06635 [livF] + W908_06640 [livG] + W908_06625 [livM] + W908_06630 [livH] + W908_06620 [livK] (relation type not given)
  Melibiose/Raffinose/Isomaltotriose is linked to W908_00380 [msmX]/W908_05075 [msmX] (relation type not given)
  Mannitol/D-Sorbitol is linked to W908_05140 [malK] group (relation type not given)
  Sucrose/Maltose/alpha,alpha-Trehalose is linked to W908_00380 [msmX]/W908_05075 [msmX] (relation type not given)
  Digalacturonate is linked to the complex of W908_05145 [aguG] + W908_05150 [aguF] + W908_05155 [aguE] (relation type not given)
  Oligopeptide is linked to the complex of W908_05405 [oppF] + W908_05410 [oppD] + W908_05415 [oppC] + oppB + W908_05425 [oppA] (relation type not given)
  Dipeptide/Heme/5-Aminolevulinate is linked to the complex of dppF + dppD + W908_08540 [dppC] + W908_08535 [dppB] + W908_08530 [dppA] (relation type not given)
  alpha,alpha-Trehalose/Maltose is linked to W908_05140 [malK]/W908_08155 [malK]/W908_05195 [malK] (relation type not given)
  Cellobiose is linked to W908_00380 [msmX]/W908_05075 [msmX] (relation type not given)
  alpha-1,5-L-Arabinobiose/alpha-1,5-L-Arabinotriose/alpha-1,5-L-Arabinotetraose is linked to W908_00380 [msmX]/W908_05075 [msmX] (relation type not given)
  Chitobiose is linked to W908_00380 [msmX]/W908_05075 [msmX] (relation type not given)
  Phospholipid is linked to W908_05485 [mlaC] (relation type not given)
  D-Glucose/D-Mannose is linked to the complex of W908_00380 [msmX]/W908_05075 [msmX] + W908_05080 [gtsC] + W908_05085 [gtsB] + W908_05090 [gtsA] (relation type not given)
  Adenosine/Inosine/Uridine is linked to the complex of W908_05345 [bmpA]/W908_05270 [bmpA]/W908_05275 [bmpA] + W908_05360 [nupC]/W908_05280 [nupC] + W908_05350 [nupA]/W908_05290 [nupA] + W908_05355 [nupB]/W908_05285 [nupB] (relation type not given)
  Zinc cation is linked to the complex of znuC + W908_02700 [znuB] + W908_01990 [znuA] (relation type not given)
  sn-Glycerol 3-phosphate is linked to the complex of W908_03140 [ugpC] + W908_03125 [ugpE] + W908_03130 [ugpA] + W908_03135 [ugpB] (relation type not given)

Genes:
  W908_04050: taurine ABC transporter substrate-binding protein [K15551]
  W908_04060: taurine ABC transporter permease [K15552]
  W908_04055: taurine ABC transporter ATP-binding protein [K10831; EC 7.6.2.7]
  W908_08130: molybdenum ABC transporter substrate-binding protein [K02020]
  W908_08125: molybdenum ABC transporter permease [K02018]
  W908_08120: molybdenum ABC transporter ATP-binding protein [K02017; EC 7.3.2.5]
  W908_06165: iron deficiency-induced protein A [K02012]
  W908_06160: ABC transporter permease [K02011]
  W908_02480: putrescine/spermidine ABC transporter substrate-binding protein [K11073]
  W908_02465: putrescine/spermidine ABC transporter permease [K11074]
  W908_02470: putrescine/spermidine ABC transporter permease [K11075]
  W908_02475: ABC transporter ATP-binding protein [K11076; EC 7.6.2.16]
  W908_01635: ABC transporter substrate-binding protein [K02002]
  W908_04455: glycine/betaine ABC transporter substrate-binding protein [K02002]
  W908_06555: ABC transporter substrate-binding protein [K02002]
  W908_05655: glycine/betaine ABC transporter substrate-binding protein [K02002]
  W908_06550: ABC transporter permease [K02001]
  W908_01630: ABC transporter permease [K02001]
  W908_04445: glycine/betaine ABC transporter [K02001]
  W908_05645: glycine/betaine ABC transporter [K02001]
  W908_01625: glycine/betaine ABC transporter [K02000; EC 7.6.2.9]
  W908_04450: glycine/betaine ABC transporter [K02000; EC 7.6.2.9]
  W908_06545: glycine/betaine ABC transporter [K02000; EC 7.6.2.9]
  W908_05650: ABC transporter ATP-binding protein [K02000; EC 7.6.2.9]
  W908_05140: sugar ABC transporter ATP-binding protein [K10111; EC 7.5.2.-]
  W908_08155: sugar ABC transporter ATP-binding protein [K10111; EC 7.5.2.-]
  W908_05195: sugar ABC transporter ATP-binding protein [K10111; EC 7.5.2.-]
  W908_00380: ABC transporter ATP-binding protein [K10112; EC 7.5.2.-]
  W908_05075: sugar ABC transporter ATPase [K10112; EC 7.5.2.-]
  W908_05155: ABC transporter substrate-binding protein [K17241]
  W908_05150: sugar ABC transporter permease [K17242]
  W908_05145: ABC transporter permease [K17243]
  W908_05485: hypothetical protein [K07323]
  W908_05345: membrane protein [K07335]
  W908_05270: DNA-binding protein [K07335]
  W908_05275: DNA-binding protein [K07335]
  W908_05355: sugar ABC transporter permease [K23535]
  W908_05285: sugar ABC transporter permease [K23535]
  W908_05360: sugar ABC transporter permease [K23536]
  W908_05280: ABC transporter permease [K23536]
  W908_05350: heme ABC transporter ATP-binding protein [K23537]
  W908_05290: ABC transporter [K23537]
  W908_05090: sugar ABC transporter substrate-binding protein [K17315]
  W908_05085: sugar ABC transporter permease [K17316]
  W908_05080: sugar ABC transporter permease [K17317]
  W908_03135: ABC transporter substrate-binding protein [K05813]
  W908_03130: ABC transporter permease [K05814]
  W908_03125: ABC transporter permease [K05815]
  W908_03140: ABC transporter ATP-binding protein [K05816; EC 7.6.2.10]
  W908_03810: ABC transporter substrate-binding protein [K10001]
  W908_03800: glutamate/aspartate transporter permease GltK [K10002]
  W908_03805: amino acid ABC transporter permease [K10003]
  artP (W908_03795): arginine ABC transporter ATP-binding protein [K10004; EC 7.4.2.1]
  W908_04345: amino acid ABC transporter substrate-binding protein [K09969]
  W908_04340: amino acid ABC transporter permease [K09970]
  W908_04335: amino acid ABC transporter permease [K09971]
  artP (W908_04330): arginine ABC transporter ATP-binding protein [K09972; EC 7.4.2.1]
  W908_06620: branched-chain amino acid ABC transporter substrate-binding protein [K01999]
  W908_06630: branched-chain amino acid ABC transporter permease [K01997]
  W908_06625: branched-chain amino acid ABC transporter permease [K01998]
  W908_06640: branched-chain amino acid ABC transporter ATPase [K01995]
  W908_06635: branched-chain amino acid ABC transporter ATPase [K01996]
  W908_05425: peptide ABC transporter substrate-binding protein [K15580]
  oppB (W908_05420): peptide ABC transporter permease [K15581]
  W908_05415: peptide ABC transporter permease [K15582]
  W908_05410: methionine ABC transporter ATP-binding protein [K15583]
  W908_05405: peptide ABC transporter ATP-binding protein [K10823]
  W908_08530: peptide ABC transporter substrate-binding protein [K12368]
  W908_08535: peptide ABC transporter permease [K12369]
  W908_08540: peptide ABC transporter [K12370]
  dppD (W908_08545): peptide ABC transporter ATP-binding protein [K12371]
  dppF (W908_08550): peptide ABC transporter ATP-binding protein [K12372]
  W908_01990: ABC transporter substrate-binding protein [K09815]
  W908_02700: membrane protein [K09816]
  znuC (W908_07975): zinc transporter [K09817; EC 7.2.2.20]
  W908_06750: LolC/E family lipoprotein releasing system, transmembrane protein [K09808]
  W908_06755: ABC transporter ATP-binding protein [K09810; EC 7.6.2.-]
  W908_05945: Heme exporter protein CcmD [K02196]
  W908_05950: heme ABC transporter permease [K02195]
  W908_02680: cytochrome C biogenesis protein [K02194]
  W908_02685: heme exporter protein CcmA [K02193; EC 7.6.2.5]
  W908_03850: permease [K07091]
  W908_07200: permease [K11720]
  W908_07605: lipopolysaccharide ABC transporter ATP-binding protein [K06861; EC 7.5.2.5]
  W908_06025: ABC transporter [K11085; EC 7.5.2.6]
  W908_07475: metal ABC transporter permease [K24821]
